KBase model GCF_001750785.1: Ubiquinone and other terpenoid-quinone biosynthesis
Organism: Streptomyces rubrolavendulae
13 reactions and 11 genes.
The model file names no subsystems; reactions are grouped by the subsystem or pathway that their identifiers have in BiGG, VMH, KEGG or MetaCyc, so a group may be only a fragment of its pathway.

1. L-Tyrosine:2-oxoglutarate aminotransferase (rxn00527_c0), EC 2.6.1.1, 2.6.1.5, 2.6.1.57
   2-Oxoglutarate + L-Tyrosine <=> L-Glutamate + p-hydroxyphenylpyruvate  (cytosol)
   Genes: (A4G23_RS02785 and A4G23_RS14470 and A4G23_RS27250 and A4G23_RS24340 and A4G23_RS21670 and A4G23_RS03240 and A4G23_RS16325 and A4G23_RS17295) or (A4G23_RS13705 and A4G23_RS06065)

2. 4-Hydroxyphenylpyruvate:oxygen oxidoreductase (hydroxylating,decarboxylating) (rxn01827_c0), EC 1.13.11.27
   O2 + p-hydroxyphenylpyruvate <=> CO2 + Homogentisate  (cytosol)
   Genes: A4G23_RS09535

3. Chorismate hydroxymutase (rxn01258_c0), EC 5.4.4.2, 5.4.99.6
   Chorismate => Isochorismate  (cytosol)

4. (1R,6R)-6-hydroxy-2-succinylcyclohexa-2,4-diene-1-carboxylate hydrolyase (2-succinylbenzoate-forming) (rxn02832_c0), EC 4.2.1.113
   SHCHC => H2O + Succinylbenzoate  (cytosol)

5. O-Succinylbenzoate:CoA ligase (AMP-forming) (rxn02831_c0), EC 6.2.1.26
   ATP + CoA + Succinylbenzoate => PPi + AMP + H+ + Succinylbenzoyl-CoA  (cytosol)

6. O-Succinylbenzoyl-CoA 1,4-dihydroxy-2-naphthoate-lyase (rxn02898_c0), EC 4.1.3.36
   Succinylbenzoyl-CoA => CoA + 1-4-Dihydroxy-2-naphthoate  (cytosol)

7. rxn03397_c0, EC 2.1.1.201
   S-Adenosyl-L-methionine + 2-Octaprenyl-6-methoxy-1,4-benzoquinone => S-Adenosyl-homocysteine + H+ + 2-Octaprenyl-3-methyl-6-methoxy-1,4-benzoquinone  (cytosol)

8. 2-Octaprenyl-3-methyl-6-methoxy-1,4-benzoquinone ,NADPH2:oxygen oxidoreductase (rxn04139_c0), EC 1.14.13.-
   NADPH + O2 + H+ + 2-Octaprenyl-3-methyl-6-methoxy-1,4-benzoquinone => H2O + NADP + 2-Octaprenyl-3-methyl-5-hydroxy-6-methoxy-1,4-benzoquinone  (cytosol)

9. 3-demethylubiquinone-9 3-o-methyltransferase (rxn11946_c0), EC 2.1.1.64
   S-Adenosyl-L-methionine + 2-Octaprenyl-3-methyl-5-hydroxy-6-methoxy-1,4-benzoquinone => S-Adenosyl-homocysteine + H+ + Ubiquinone-8  (cytosol)

10. S-adenosyl-L-methionine:3-(all-trans-octaprenyl)benzene-1,2-diol 2-O-methyltransferase (rxn03395_c0), EC 2.1.1.222
   S-Adenosyl-L-methionine + 2-Octaprenyl-6-hydroxyphenol => S-Adenosyl-homocysteine + H+ + 2-Octaprenyl-6-methoxyphenol  (cytosol)

11. chorismate pyruvate-lyase (4-hydroxybenzoate-forming) (rxn00966_c0), EC 4.1.3.40
   Chorismate => Pyruvate + 4-Hydroxybenzoate  (cytosol)

12. all-trans-octaprenyl-diphosphate:4-hydroxybenzoate 3-octaprenyltransferase (rxn03893_c0), EC 2.5.1.-, 2.5.1.39
   4-Hydroxybenzoate + Farnesylfarnesylgeraniol => PPi + H+ + 3-Octaprenyl-4-hydroxybenzoate  (cytosol)

13. 3-octaprenyl-4-hydroxybenzoate carboxy-lyase (rxn03393_c0), EC 4.1.1.-
   H+ + 3-Octaprenyl-4-hydroxybenzoate => CO2 + 2-Octaprenylphenol  (cytosol)

Genes: A4G23_RS02785, A4G23_RS14470, A4G23_RS27250, A4G23_RS24340, A4G23_RS21670, A4G23_RS03240, A4G23_RS16325, A4G23_RS17295, A4G23_RS13705, A4G23_RS06065, A4G23_RS09535